Organism: Rhizophagus irregularis DAOM 181602=DAOM 197198. Proteins placed by automatic annotation (unreviewed entries).

Sub-pathway: prephenate from chorismate
Step 1 of 1: chorismate mutase (EC 5.4.99.5). Genes: GLOIN_2v1720887 (U9SVN4)
  chorismate = prephenate [RHEA:13897]
Step 1 of 1: chorismate mutase (EC 5.4.99.5); prephenate dehydratase (EC 4.2.1.51). Genes: GLOIN_2v1612703 (U9U992)
  chorismate = prephenate [RHEA:13897]
  prephenate + H(+) = 3-phenylpyruvate + CO2 + H2O [RHEA:21648]

Pathway: prephenate biosynthesis (metabolic intermediate biosynthesis) in Rhizophagus irregularis DAOM 181602=DAOM 197198.
